dTDP-L-rhamnose biosynthesis

Organism: Cannabis sativa Purple Kush
Source: Csativa_pkCyc enzyme list, placed on PMN pathways by enzyme name (computationally predicted pathway/genome database)

Reactions in order:
1. D-glucopyranose 6-phosphate <=> α-D-glucopyranose 1-phosphate (EC 5.4.2.2; PHOSPHOGLUCMUT-RXN)
   enzyme: phosphoglucomutase, encoded by PK13253.1, PK00200.1, PK11300.1, PK28613.1, PK29086.1, PK02050.1, PK04473.1, PK23951.1
2. dTTP + α-D-glucopyranose 1-phosphate + H+ => dTDP-α-D-glucose + diphosphate (EC 2.7.7.24; DTDPGLUCOSEPP-RXN)
   no enzyme is linked to this step in the database
3. dTDP-α-D-glucose => H2O + dTDP-4-dehydro-6-deoxy-α-D-glucopyranose (EC 4.2.1.46; DTDPGLUCDEHYDRAT-RXN)
   enzyme: dTDP-glucose 4,6-dehydratase, encoded by PK26041.1
4. dTDP-4-dehydro-6-deoxy-α-D-glucopyranose => dTDP-4-dehydro-β-L-rhamnose (EC 5.1.3.13; DTDPDEHYDRHAMEPIM-RXN)
   enzyme: dTDP-4-dehydrorhamnose 3,5-epimerase, encoded by PK24850.1
5. dTDP-4-dehydro-β-L-rhamnose + NADPH + H+ => dTDP-β-L-rhamnose + NADP+ (EC 1.1.1.133; DTDPDEHYRHAMREDUCT-RXN)
   no enzyme is linked to this step in the database

Genes (10): PK13253.1, PK00200.1, PK11300.1, PK28613.1, PK29086.1, PK02050.1, PK04473.1, PK23951.1, PK26041.1, PK24850.1

Identifier: DTDPRHAMSYN-PWY
Pathway class: dTDP-sugar Biosynthesis
Evidence in the reference record: experimental

Summary (from the reference record of this pathway):
β-L-rhamnopyranose is a deoxysugar that functions as a building block of the glycan component of the lipopolysaccharide present in ECA, the enterobacterial common antigen, and of the O-antigens of many bacterial species [PMID 11114506, 14670712]. L-rhamnose is also a component of the plant cell wall pectic polysaccharides rhamnogalacturonan type I and rhamnogalacturonan type II and is present in diverse plant secondary metabolites including anthocyanins, flavonoids and triterpenoids. L-rhamnose has also been observed in archaebacteria. For example, it is the terminal saccharide of the tetrasaccharide attached to the surface (S)-layer glycoprotein Asn-498 of the halophilic archaeon Haloferax volcanii [PMID 22029420, 24194539, 24831810]. Some bacteria such as the actinomycete Saccharopolyspora spinosa also utilize β-L-rhamnopyranose as a component of secondary metabolites (see spinosyn A biosynthesis for an example) [PMID 11544225] [PMID 19126547]. Like most deoxysugars, β-L-rhamnopyranose is synthesized in the activated form of a nucleotide sugar - dTDP-β-L-rhamnose. However, at least in some plants, such as mung bean (Vigna radiata), both dTDP-β-L-rhamnose and UDP-β-L-rhamnose act as sugar donors for the rhamnosylation of flavonoids [PMID 13864832]. Biosynthesis starts with α-D-glucopyranose 1-phosphate, which is activated by dTTP and converted to dTDP-4-dehydro-6-deoxy-α-D-glucopyranose in two steps. The first enzyme of the pathway, RmlA (RfbA) (EC 2.7.7.24), catalyzes the transfer of a thymidylmonophosphate nucleotide to α-D-glucopyranose 1-phosphate [PMID 11053865]. The second enzyme, RmlB (EC 4.2.1.46), catalyzes the oxidation of the C4 hydroxyl group of the sugar, followed by dehydration [PMID 10666612, 11243820]. These two steps are common in the synthesis of many modified sugars used for O-antigen synthesis (see superpathway of dTDP-glucose-derived O-antigen building blocks biosynthesis). dTDP-4-dehydro-6-deoxy-α-D-glucopyranose is then converted to dTDP-4-dehydro-β-L-rhamnose by the action of RmlC (EC 5.1.3.13) [PMID 10089454, 10802738]. In most organisms this enzyme only participates in β-L-rhamnopyranose production, although in some streptomyces species it also participates in synthesis of dTDP-4-O-demethyl-β-L-noviose (see dTDP-4-O-demethyl-β-L-noviose biosynthesis) [PMID 15752721]. The final enzyme of this pathway, EC 1.1.1.133, dTDP-4-dehydrorhamnose reductase, reduces the carbon at the 4th position, resulting in β-L-rhamnopyranose [PMID 10666586]. The pathway is ubiquitous and highly conserved in both Gram-positive and Gram-negative bacteria. It is also found in plants, fungi, and lower eukaryotes [PMID 27009306]. The last two enzymatic activities (epimerase and reductase) are performed in plants by one bifunctional enzyme, NRS/ER [PMID 15020741].
